Cellular respiration > oxidative phosphorylation > NADH dehydrogenase complex > module P (proton translocation) > component ND1/NQO8
Lotus japonicus, MapMan bin assignment (MapMan store resource 543)

Identifier: 2.4.1.3.1
Parent bin: Cellular respiration > oxidative phosphorylation > NADH dehydrogenase complex > module P (proton translocation)

Genes assigned to this bin (1):
- g9jls0
